L-glutamate degradation via mesaconate pathway in Nocardioides mesophilus

Class: Amino-acid degradation. Proteins placed by automatic annotation (unreviewed entries).

Sub-pathway: acetate and pyruvate from L-glutamate
Step 2 of 4: methylaspartate ammonia-lyase (EC 4.3.1.2). Genes: H9L09_01760 (A0A7G9RCB4)
  (2S,3S)-3-methyl-L-aspartate = mesaconate + NH4(+) [RHEA:12829]
